Organism: Elaeis guineensis
Source: MapMan bin assignment (PLAZA 5.0)

Genes assigned to this bin (2):
- p5.00_sc00005_p0195
- p5.00_sc00020_p0062

MapMan bin: RNA biosynthesis > RNA polymerase II-dependent transcription > transcription initiation > TFIIh basal transcription factor complex > core module > component TFB1
Identifier: 15.3.3.5.1.4
Parent bin: RNA biosynthesis > RNA polymerase II-dependent transcription > transcription initiation > TFIIh basal transcription factor complex > core module
